# Photosynthesis > photophosphorylation > photosystem II > photosynthetic acclimation > non-photochemical quenching (NPQ) > qH-type antenna quenching

Organism: Beta vulgaris
Source: MapMan bin assignment (PLAZA 5.0)

Photosynthesis > photophosphorylation > photosystem II > photosynthetic acclimation > non-photochemical quenching (NPQ) > qH-type antenna quenching > NPQ-regulatory lipocalin (LCNP) (1):
EL10Ac4g09438

Photosynthesis > photophosphorylation > photosystem II > photosynthetic acclimation > non-photochemical quenching (NPQ) > qH-type antenna quenching > NPQ-regulatory protein (SOQ1) (1):
EL10Ac4g09472

Photosynthesis > photophosphorylation > photosystem II > photosynthetic acclimation > non-photochemical quenching (NPQ) > qH-type antenna quenching > NPQ-regulatory protein (ROQH1) (1):
EL10Ac4g10174

Identifier: 1.1.1.5.3.2
Parent bin: Photosynthesis > photophosphorylation > photosystem II > photosynthetic acclimation > non-photochemical quenching (NPQ)
Child terms with annotated genes: Photosynthesis > photophosphorylation > photosystem II > photosynthetic acclimation > non-photochemical quenching (NPQ) > qH-type antenna quenching > NPQ-regulatory lipocalin (LCNP) (1); Photosynthesis > photophosphorylation > photosystem II > photosynthetic acclimation > non-photochemical quenching (NPQ) > qH-type antenna quenching > NPQ-regulatory protein (SOQ1) (1); Photosynthesis > photophosphorylation > photosystem II > photosynthetic acclimation > non-photochemical quenching (NPQ) > qH-type antenna quenching > NPQ-regulatory protein (ROQH1) (1)
